Pathway: Terpenoid backbone biosynthesis - Sphingopyxis alaskensis
KEGG pathway sal00900
Organism: Sphingopyxis alaskensis (Prokaryotes > Bacteria > Alphaproteobacteria > Sphingopyxis)
Derived from the reference map by orthology, which does not show that the pathway is active here.
Class: Metabolism > Metabolism of terpenoids and polyketides

[C5 isoprenoid biosynthesis, non-mevalonate pathway (module M00096, partly present)]
(1) D-Glyceraldehyde 3-phosphate + Pyruvate <=> 1-Deoxy-D-xylulose 5-phosphate. Pyruvate + D-Glyceraldehyde 3-phosphate <=> 1-Deoxy-D-xylulose 5-phosphate + CO2 (R05636, EC 2.2.1.7). Catalysed by 1-deoxy-D-xylulose-5-phosphate synthase: Sala_2354.
(2) 1-Deoxy-D-xylulose 5-phosphate => 2-C-Methyl-D-erythritol 4-phosphate. 2-C-Methyl-D-erythritol 4-phosphate + NADP+ <=> 1-Deoxy-D-xylulose 5-phosphate + NADPH + H+ (R05688, EC 1.1.1.267). Catalysed by 1-deoxy-D-xylulose-5-phosphate reductoisomerase: Sala_1954.
(3) 2-C-Methyl-D-erythritol 4-phosphate => 4-(Cytidine 5'-diphospho)-2-C-methyl-D-erythritol. 2-C-Methyl-D-erythritol 4-phosphate + CTP <=> 4-(Cytidine 5'-diphospho)-2-C-methyl-D-erythritol + Diphosphate (R05633, EC 2.7.7.60). Catalysed by 2-C-methyl-D-erythritol 4-phosphate cytidylyltransferase / 2-C-methyl-D-erythritol 2,4-cyclodiphosphate synthase: Sala_1278.
(4) 4-(Cytidine 5'-diphospho)-2-C-methyl-D-erythritol => 2-Phospho-4-(cytidine 5'-diphospho)-2-C-methyl-D-erythritol. 4-(Cytidine 5'-diphospho)-2-C-methyl-D-erythritol + ATP <=> 2-Phospho-4-(cytidine 5'-diphospho)-2-C-methyl-D-erythritol + ADP (R05634, EC 2.7.1.148). Catalysed by 4-diphosphocytidyl-2-C-methyl-D-erythritol kinase: Sala_1187.
(5) 2-Phospho-4-(cytidine 5'-diphospho)-2-C-methyl-D-erythritol => 2-C-Methyl-D-erythritol 2,4-cyclodiphosphate. 2-Phospho-4-(cytidine 5'-diphospho)-2-C-methyl-D-erythritol <=> 2-C-Methyl-D-erythritol 2,4-cyclodiphosphate + CMP (R05637, EC 4.6.1.12). Catalysed by 2-C-methyl-D-erythritol 4-phosphate cytidylyltransferase / 2-C-methyl-D-erythritol 2,4-cyclodiphosphate synthase: Sala_1278.
(6) 2-C-Methyl-D-erythritol 2,4-cyclodiphosphate => 1-Hydroxy-2-methyl-2-butenyl 4-diphosphate. 2-C-Methyl-D-erythritol 2,4-cyclodiphosphate + 2 Reduced ferredoxin <=> 1-Hydroxy-2-methyl-2-butenyl 4-diphosphate + H2O + 2 Oxidized ferredoxin (R08689, EC 1.17.7.1). Catalysed by (E)-4-hydroxy-3-methylbut-2-enyl-diphosphate synthase: Sala_1848. Alternatively: 1-Hydroxy-2-methyl-2-butenyl 4-diphosphate + H2O + Oxidized flavodoxin <=> 2-C-Methyl-D-erythritol 2,4-cyclodiphosphate + Reduced flavodoxin (R10859, EC 1.17.7.3). Catalysed by (E)-4-hydroxy-3-methylbut-2-enyl-diphosphate synthase: Sala_1848.
(7) 1-Hydroxy-2-methyl-2-butenyl 4-diphosphate => Isopentenyl diphosphate. 1-Hydroxy-2-methyl-2-butenyl 4-diphosphate + 2 Reduced ferredoxin + 2 H+ <=> Isopentenyl diphosphate + 2 Oxidized ferredoxin + H2O (R05884, EC 1.17.7.4). Catalysed by 4-hydroxy-3-methylbut-2-en-1-yl diphosphate reductase: Sala_1136.
(8) Isopentenyl diphosphate <=> Dimethylallyl diphosphate. Reaction R01123. No gene is listed for this step.

[C10-C20 isoprenoid biosynthesis, bacteria (module M00364, partly present)]
(1) Dimethylallyl diphosphate + Isopentenyl diphosphate => Geranyl diphosphate. Dimethylallyl diphosphate + Isopentenyl diphosphate <=> Diphosphate + Geranyl diphosphate (R01658, EC 2.5.1.1). Catalysed by farnesyl diphosphate synthase: Sala_2194.
(2) Geranyl diphosphate + Isopentenyl diphosphate => trans,trans-Farnesyl diphosphate. Geranyl diphosphate + Isopentenyl diphosphate <=> Diphosphate + trans,trans-Farnesyl diphosphate (R02003, EC 2.5.1.10). Catalysed by farnesyl diphosphate synthase: Sala_2194.
(3) trans,trans-Farnesyl diphosphate + Isopentenyl diphosphate => Geranylgeranyl diphosphate. Reaction R02061. No gene is listed for this step.

[Further reactions]
  Acetyl-CoA <=> Acetoacetyl-CoA. 2 Acetyl-CoA <=> CoA + Acetoacetyl-CoA (R00238, EC 2.3.1.9). Catalysed by acetyl-CoA C-acetyltransferase: Sala_1637, Sala_1809, Sala_2896, Sala_3158, Sala_0781, Sala_1006, Sala_1244, Sala_0110, Sala_1005, Sala_2162.
  1-Hydroxy-2-methyl-2-butenyl 4-diphosphate => Dimethylallyl diphosphate. Dimethylallyl diphosphate + 2 Oxidized ferredoxin + H2O <=> 1-Hydroxy-2-methyl-2-butenyl 4-diphosphate + 2 Reduced ferredoxin + 2 H+ (R08210, EC 1.17.7.4). Catalysed by 4-hydroxy-3-methylbut-2-en-1-yl diphosphate reductase: Sala_1136.
  trans,trans-Farnesyl diphosphate => di-trans,poly-cis-Undecaprenyl diphosphate. trans,trans-Farnesyl diphosphate + 8 Isopentenyl diphosphate <=> di-trans,poly-cis-Undecaprenyl diphosphate + 8 Diphosphate (R06447, EC 2.5.1.31). Catalysed by undecaprenyl diphosphate synthase: Sala_1956.
  trans,trans-Farnesyl diphosphate => all-trans-Octaprenyl diphosphate. trans,trans-Farnesyl diphosphate + 5 Isopentenyl diphosphate <=> all-trans-Octaprenyl diphosphate + 5 Diphosphate (R09248, EC 2.5.1.90). Catalysed by octaprenyl-diphosphate synthase: Sala_0514.
